Pathway: Vancomycin resistance - Thermogutta terrifontis
KEGG pathway ttf01502
Organism: Thermogutta terrifontis (Prokaryotes > Bacteria > Planctomycetota > Thermogutta)
Genes are placed on KEGG's reference pathway by orthology. The organism may not use every step.
Class: Human Diseases > Drug resistance: antimicrobial

Vancomycin (VCM) is a glycopeptide antibiotic agent that inhibits the synthesis of peptidolgycan in the production of bacterial cell walls. It is active in most Gram-positive bacteria and acts by binding to the D-Ala-D-Ala C-terminus of pentapeptide, thus blocking the addition of subunits to the peptidoglycan backbone. The resistance to VCM was first described among enterococci in the late 1980s in Europe. Subsequently, vancomycin-resistant enteococci (VRE) have been observed in many countries. The genes encoding resistance are carried on plasmids that can tranfer themselves from cell to cell and on tranponsons that can jump from plamids to the chromosome. Up to now, at least six resistance operon types are characterized, namely VanA, VanB, VanC, VanD, VanE and VanG. The VanA and VanB operons are detected on plasmids or in the chromosome, whereas the rest are found in the chromosome. In addition, Streptomyces, which is non-pathogenic, non-glycopeptide-producing actinomycete, also shows high-level resistance to VCM. In Streptomyces, novel genes (vanK and vanJ) are characterized with no counterparts found in the resistance clusters of pathogenic bacteria. The expression of vancomycin resistance pathway is induced by the VanS-VanR two component system, and D-Ala-D-Lac or D-Ala-D-Ser dipsipeptides are formed in place of D-Ala-D-Ala dipeptide. Thus, VCM cannot bind to pentadepsipeptide[D-Lac] or pentadepsipeptide[D-Ser]. The D-Ala-D-Lac variation shows high levels of resistance to VCM, especially in VanA type, wheras the D-Ala-D-Ser variation shows low levels of resistance. The modified pepidoglycan can interact with cross-linking enzymes (PBPs), thus cell wall is successfully formed.

[Genes]
* THTE_0345: D-alanine--D-alanine ligase [K01921; EC 6.3.2.4]
* THTE_0346: D-alanine--D-alanine ligase [K01921; EC 6.3.2.4]
